MapMan bin: RNA processing > RNA modification > N6-threonylcarbamoylation > tRNA adenine-N6-methyltransferase
Species: Selaginella moellendorffii
Database: MapMan bin assignment (PLAZA 5.0)
Identifier: 16.5.2.4
Parent bin: RNA processing > RNA modification > N6-threonylcarbamoylation

Genes assigned to this bin (1):
- SMO358G0273
